Phospholipid biosynthesis in Methyloceanibacter caenitepidi Gela4

Genome GCF_000828475.1 (Alphaproteobacteria); 6 of 8 orthologous groups present.

- PlsC, 1-acyl-sn-glycerol-3-phosphate acyltransferase (COG0204; EC 2.3.1.51): GL4_RS00060 (WP_045363229.1, 241 aa), GL4_RS00220 (WP_197539053.1, 218 aa), GL4_RS02385 (WP_045364134.1, 264 aa)
- CdsA, CDP-diglyceride synthetase (COG0575; EC 2.7.7.41): GL4_RS10160 (WP_052464358.1, 289 aa)
- Cls, Phosphatidylserine/phosphatidylglycerophosphate/cardiolipin synthase (COG1502; EC 2.7.8.8): GL4_RS00730 (WP_244462653.1, 716 aa)
- Psd, Phosphatidylserine decarboxylase (COG0688; EC 4.1.1.65): GL4_RS11945 (WP_045367853.1, 234 aa)
- PgsA, Phosphatidylglycerophosphate synthase (COG0558; EC 2.7.8.5): GL4_RS00230 (WP_045363279.1, 202 aa), GL4_RS12970 (WP_045368145.1, 181 aa)
- PgpB, Membrane-associated phospholipid phosphatase (COG0671; EC 3.1.3.27): GL4_RS13770 (WP_045368350.1, 252 aa)
Not found in this genome: PlsB (COG2937), PgpA (COG1267)
